Pathway: FoxO signaling pathway - Drosophila virilis
KEGG pathway dvi04068
Organism: Drosophila virilis (Eukaryotes > Animals > Insects > Diptera)
The steps and any description are KEGG's general ones. This genome's genes are matched to them by orthology.
Class: Environmental Information Processing > Signal transduction

Interactions and regulation (reference wiring, genes placed by orthology):
  Key: -> activation, -| inhibition, => induced expression, =| repressed expression, --- binding, -+- dissociation, ..> indirect effect, -/- lost interaction, ... state change.
  babo -> Smox
  ADP -> Lkb1
  Lkb1 -> AMPKalpha/alc; foxo (phosphorylation)
  AMPKalpha/alc -> foxo (phosphorylation)
  AMP -> Lkb1
  Med -> Smox
  bsk -> foxo (phosphorylation)
  nmo -| foxo (phosphorylation)
  homer -> Pi3K92E/Pi3K21B (indirect effect)
  Pi3K92E/Pi3K21B -> Phosphatidylinositol-3,4,5-trisphosphate
  Phosphatidylinositol-3,4,5-trisphosphate -> Pdk1
  Pdk1 -> IKKbeta; Akt (phosphorylation)
  Akt -> IKKbeta (phosphorylation)
  Akt -| foxo (phosphorylation)
  IKKbeta -| foxo (phosphorylation)
  IKKbeta -| Pten
  Pten -| Phosphatidylinositol-3,4,5-trisphosphate (dephosphorylation)
  dco -> foxo (phosphorylation)
  p38b/6635151 [P38] -> foxo (phosphorylation)
  Cdk2 -| foxo (phosphorylation)
  Art1 -> foxo (methylation)
  Usp7 -| foxo
  foxo => CycB/CycB3; CycG; polo/SAK; Gadd45; BNIP3; Atg12; Atg8b/Atg8a; Cat/CatB; Sod2; Pepck2/Pepck1; G6P; 6623545 [FBXO25_32]
  Egfr -> drk
  drk -> Sos
  Sos -> Ras85D
  Ras85D -> Raf
  Raf -> Dsor1 (phosphorylation)
  Dsor1 -> rl (phosphorylation)
  rl -| foxo (phosphorylation)

Genes:
  babo (6626610): TGF-beta receptor type-1 isoform X2 [K04674; EC 2.7.11.30]
  Med (6629746): mothers against decapentaplegic homolog 4 isoform X1 [K04501]
  Smox (6632030): mothers against decapentaplegic homolog 3 [K23605]
  Lkb1 (6630974): serine/threonine-protein kinase STK11 [K07298; EC 2.7.11.1]
  AMPKalpha (6634781): 5'-AMP-activated protein kinase catalytic subunit alpha-2 [K07198; EC 2.7.11.31]
  alc (6636336): 5'-AMP-activated protein kinase subunit beta-1 [K07199]
  nmo (6624021): serine/threonine-protein kinase NLK2 [K04468; EC 2.7.11.24]
  Skp2 (6634913): S-phase kinase-associated protein 2 [K03875]
  nej (6632145): histone acetyltransferase p300 isoform X1 [K04498; EC 2.3.1.48]
  Sirt1 (6628522): NAD-dependent histone deacetylase sirtuin-1 [K11411; EC 2.3.1.286]
  Usp7 (6636660): ubiquitin carboxyl-terminal hydrolase 7 [K11838; EC 3.4.19.12]
  bsk (6627383): stress-activated protein kinase JNK [K04440; EC 2.7.11.24]
  Pi3K92E (6629966): phosphatidylinositol 4,5-bisphosphate 3-kinase catalytic subunit delta isoform [K00922; EC 2.7.1.153]
  Pi3K21B (6628686): phosphatidylinositol 3-kinase regulatory subunit gamma [K02649]
  Pdk1 (6622672): 3-phosphoinositide-dependent protein kinase 1 isoform X1 [K06276; EC 2.7.11.1]
  IKKbeta (6631291): inhibitor of nuclear factor kappa-B kinase subunit beta [K07209; EC 2.7.11.10]
  Pten (6629131): phosphatidylinositol 3,4,5-trisphosphate 3-phosphatase and dual-specificity protein phosphatase PTEN isoform X2 [K01110; EC 3.1.3.16, 3.1.3.48, 3.1.3.67]
  Akt (6630333): RAC serine/threonine-protein kinase isoform X3 [K04456; EC 2.7.11.1]
  foxo (6635144): forkhead box protein O isoform X1 [K09408]
  homer (6627903): LOW QUALITY PROTEIN: homer protein homolog 1 [K15010]
  dco (6632878): discs overgrown protein kinase [K08960; EC 2.7.11.1]
  Egfr (6627038): epidermal growth factor receptor isoform X1 [K04361; EC 2.7.10.1]
  drk (6635345): growth factor receptor-bound protein 2 [K04364]
  Sos (6634337): protein son of sevenless [K03099]
  Ras85D (6629799): ras-like protein 1 [K07827]
  Raf (6633354): raf homolog serine/threonine-protein kinase Raf [K04365; EC 2.7.11.1]
  Dsor1 (6631656): dual specificity mitogen-activated protein kinase kinase dSOR1 isoform X1 [K04368; EC 2.7.12.2]
  rl (6629054): mitogen-activated protein kinase ERK-A [K04371; EC 2.7.11.24]
  p38b (6634317): mitogen-activated protein kinase p38b [K04441; EC 2.7.11.24]
  6635151: mitogen-activated protein kinase p38a [K04441; EC 2.7.11.24]
  Cdk2 (26530763): cyclin-dependent kinase 2 [K02206; EC 2.7.11.22]
  Art1 (6633166): protein arginine N-methyltransferase 1-B [K11434; EC 2.1.1.319]
  slp2 (6635692): fork head domain transcription factor slp2 [K09385]
  slp1 (6635714): fork head domain transcription factor slp1 [K09385]
  CycB (6625601): G2/mitotic-specific cyclin-B [K21770]
  CycB3 (6630711): G2/mitotic-specific cyclin-B3 [K21771]
  CycG (6629749): cyclin G [K10146]
  polo (6622842): serine/threonine-protein kinase polo [K06631; EC 2.7.11.21]
  SAK (6624728): serine/threonine-protein kinase PLK4 [K08863; EC 2.7.11.21]
  Gadd45 (6625556): growth arrest and DNA damage-inducible protein GADD45 alpha [K04402]
  BNIP3 (6624081): BCL2/adenovirus E1B 19 kDa protein-interacting protein 3 isoform X1 [K15464]
  Atg12 (6623315): autophagy protein 12-like [K08336]
  Atg8b (6632943): gamma-aminobutyric acid receptor-associated protein [K08341]
  Atg8a (6636118): gamma-aminobutyric acid receptor-associated protein [K08341]
  Cat (6622887): catalase [K03781; EC 1.11.1.6]
  CatB (6633947): catalase [K03781; EC 1.11.1.6]
  Sod2 (6625555): superoxide dismutase [Mn], mitochondrial [K04564; EC 1.15.1.1]
  Pepck2 (6624794): phosphoenolpyruvate carboxykinase [GTP] isoform X1 [K01596; EC 4.1.1.32]
  Pepck1 (6624795): phosphoenolpyruvate carboxykinase [GTP] [K01596; EC 4.1.1.32]
  G6P (6628731): glucose-6-phosphatase catalytic subunit 1 isoform X1 [K01084; EC 3.1.3.9]
  6623545: F-box only protein 32 [K10305]
